A KEGG organism pathway
Organism: Agrilutibacter terrestris (Prokaryotes > Bacteria > other Gammaproteobacteria > Agrilutibacter)
Genes are placed on KEGG's reference pathway by orthology. The organism may not use every step.

Reactions
1D-myo-Inositol 3-phosphate => myo-Inositol. 1D-myo-Inositol 3-phosphate + H2O <=> myo-Inositol + Orthophosphate (R01187, EC 3.1.3.25). Catalysed by myo-inositol-1(or 4)-monophosphatase: H8B22_11750.
Inositol 1-phosphate => myo-Inositol. Inositol 1-phosphate + H2O <=> myo-Inositol + Orthophosphate (R01185, EC 3.1.3.25). Catalysed by myo-inositol-1(or 4)-monophosphatase: H8B22_11750.
Glycerone phosphate => D-Glyceraldehyde 3-phosphate. D-Glyceraldehyde 3-phosphate <=> Glycerone phosphate (R01015, EC 5.3.1.1). Catalysed by triosephosphate isomerase (TIM): H8B22_13020.
myo-Inositol 4-phosphate => myo-Inositol. myo-Inositol 4-phosphate + H2O <=> myo-Inositol + Orthophosphate (R01186, EC 3.1.3.25). Catalysed by myo-inositol-1(or 4)-monophosphatase: H8B22_11750.
Phytic acid => D-myo-Inositol 1,2,4,5,6-pentakisphosphate. Phytic acid + H2O <=> D-myo-Inositol 1,2,4,5,6-pentakisphosphate + Orthophosphate (R03371, EC 3.1.3.8). Catalysed by 3-phytase: H8B22_03020.

Compounds on the reference map, across all species
Acetyl-CoA; D-Glucose 6-phosphate; Glycerone phosphate; D-Glyceraldehyde 3-phosphate; myo-Inositol; D-Glucuronate; 3-Oxopropanoate; D-Tagaturonate; 1,2-Diacyl-sn-glycerol; 2,4,6/3,5-Pentahydroxycyclohexanone; Inositol 1-phosphate; 1-Phosphatidyl-D-myo-inositol; Phytic acid; 1D-myo-Inositol 1,4-bisphosphate; 1D-myo-Inositol 1,3,4-trisphosphate; D-myo-Inositol 1,4,5-trisphosphate; 1D-myo-Inositol 1,3,4,5-tetrakisphosphate; 1-Phosphatidyl-1D-myo-inositol 4-phosphate; 1D-myo-Inositol 1,3,4,5,6-pentakisphosphate; myo-Inositol 4-phosphate; D-Bornesitol; L-Bornesitol; 1D-myo-Inositol 3-phosphate; D-myo-Inositol 1,3-bisphosphate; D-myo-Inositol 3,4-bisphosphate; 3D-3,5/4-Trihydroxycyclohexane-1,2-dione; 1D-myo-Inositol 1,3,4,6-tetrakisphosphate; 1D-myo-Inositol 3,4,5,6-tetrakisphosphate; 1-Phosphatidyl-1D-myo-inositol 3-phosphate; D-myo-Inositol 1,2,4,5,6-pentakisphosphate; Inositol 1,2,3,5,6-pentakisphosphate; 1-Phosphatidyl-D-myo-inositol 4,5-bisphosphate; Phosphatidylinositol-3,4,5-trisphosphate; scyllo-Inositol; 2-Deoxy-5-keto-D-gluconic acid; 2-Deoxy-5-keto-D-gluconic acid 6-phosphate; 1-Diphosinositol pentakisphosphate; 5-PP-InsP5; 1-Phosphatidyl-1D-myo-inositol 3,4-bisphosphate; 1D-myo-Inositol 1,4,5,6-tetrakisphosphate; 1-Phosphatidyl-1D-myo-inositol 3,5-bisphosphate; 1-Phosphatidyl-1D-myo-inositol 5-phosphate; 5-Deoxy-D-glucuronate; CDP-1L-myo-inositol; Bis(1L-myo-inositol)-3,1'-phosphate 1-phosphate; 1D-chiro-Inositol; 1-Keto-D-chiro-inositol; 1D-myo-Inositol 1,5-bis(diphosphate) 2,3,4,6-tetrakisphosphate; 3-Dehydro-scyllo-inosose; 5-Dehydro-L-gluconate

Name of this pathway: Inositol phosphate metabolism - Agrilutibacter terrestris
KEGG pathway lsx00562
Class: Metabolism > Carbohydrate metabolism

Related pathways
Glycolysis / Gluconeogenesis; Citrate cycle (TCA cycle); Pentose and glucuronate interconversions; Glycerophospholipid metabolism
